Organism: Guptibacillus hwajinpoensis. Proteins placed by automatic annotation (unreviewed entries).

Sub-pathway: (R)-pantoate from 3-methyl-2-oxobutanoate
Step 1 of 2: 3-methyl-2-oxobutanoate hydroxymethyltransferase (EC 2.1.2.11). Genes: panB (AB986_02335, A0A0J6FV05)
  (6R)-5,10-methylene-5,6,7,8-tetrahydrofolate + 3-methyl-2-oxobutanoate + H2O = 2-dehydropantoate + (6S)-5,6,7,8-tetrahydrofolate [RHEA:11824]
Step 2 of 2: 2-dehydropantoate 2-reductase (EC 1.1.1.169). Genes: AB986_02815 (A0A0J6CYP3), AB986_05755 (A0A0J6D0B5)
  (R)-pantoate + NADP(+) = 2-dehydropantoate + NADPH + H(+) [RHEA:16233]

Sub-pathway: beta-alanine from L-aspartate
Step 1 of 1: aspartate 1-decarboxylase (EC 4.1.1.11). Genes: panD (AB986_02345, A0A0J6D1M4)
  L-aspartate + H(+) = beta-alanine + CO2 [RHEA:19497]

Sub-pathway: (R)-pantothenate from (R)-pantoate and beta-alanine
Step 1 of 1: pantoate--beta-alanine ligase (AMP-forming) (EC 6.3.2.1). Genes: panC (AB986_02340, A0A0J6CYK8)
  (R)-pantoate + beta-alanine + ATP = (R)-pantothenate + AMP + diphosphate + H(+) [RHEA:10912]

Pathway: (R)-pantothenate biosynthesis (cofactor biosynthesis) in Guptibacillus hwajinpoensis.
